Organism: Cyanidioschyzon merolae
Source: MapMan bin assignment (Mercator4 X4, Ensembl Plants 39)

Genes assigned to this bin (2):
- CYME_CMB015C (probable ubiquitin-conjugating enzyme E2)
- CYME_CMD152C (probable ubiquitin-conjugating enzyme E2)

MapMan bin: Protein degradation > peptide tagging > Membrane-anchored-Ubiquitin (MUB)-anchor addition > UBC-subclass-6 conjugation E2 protein
Identifier: 19.4.5.2
Parent bin: Protein degradation > peptide tagging > Membrane-anchored-Ubiquitin (MUB)-anchor addition
